Organism: Varroa destructor. Proteins placed by automatic annotation (unreviewed entries).

Sub-pathway: L-ornithine and urea from L-arginine
Step 1 of 1: arginase (EC 3.5.3.1). Genes: LOC111255607 (A0A7M7L828)
  L-arginine + H2O = urea + L-ornithine [RHEA:20569]

Pathway: urea cycle (nitrogen metabolism) in Varroa destructor.
